Pathway: Galactose metabolism - Enterobacter mori
KEGG pathway emor00052
Organism: Enterobacter mori (Prokaryotes > Bacteria > Enterobacteria > Enterobacter)
Projected from a reference pathway through KEGG orthologs, so not all of it need apply to this organism.
Class: Metabolism > Carbohydrate metabolism

## Galactose degradation, Leloir pathway, galactose => alpha-D-glucose-1P (module M00632, complete in this genome)
1. D-Galactose <=> alpha-D-Galactose (R10619, EC 5.1.3.3). Catalysed by aldose 1-epimerase: galM (L6Y89_06395).
2. alpha-D-Galactose => alpha-D-Galactose 1-phosphate. ATP + alpha-D-Galactose <=> ADP + alpha-D-Galactose 1-phosphate (R01092, EC 2.7.1.6). Catalysed by galactokinase: galK (L6Y89_06400).
3. alpha-D-Galactose 1-phosphate + UDP-glucose <=> UDP-alpha-D-galactose + D-Glucose 1-phosphate. UDP-glucose + alpha-D-Galactose 1-phosphate <=> D-Glucose 1-phosphate + UDP-alpha-D-galactose (R00955, EC 2.7.7.12). Catalysed by UDPglucose--hexose-1-phosphate uridylyltransferase: galT (L6Y89_06405).
4. UDP-alpha-D-galactose <=> UDP-glucose. UDP-glucose <=> UDP-alpha-D-galactose (R00291, EC 5.1.3.2). Catalysed by UDP-glucose 4-epimerase: galE (L6Y89_06410).

## Galactonate degradation, De Ley-Doudoroff pathway, galactonate => glycerate-3P (module M00552, complete in this genome)
1. D-Galactonate => 2-Dehydro-3-deoxy-D-galactonate. D-Galactonate <=> 2-Dehydro-3-deoxy-D-galactonate + H2O (R03033, EC 4.2.1.6). Catalysed by galactonate dehydratase: dgoD (L6Y89_00055).
2. 2-Dehydro-3-deoxy-D-galactonate => 2-Dehydro-3-deoxy-6-phospho-D-galactonate. ATP + 2-Dehydro-3-deoxy-D-galactonate <=> ADP + 2-Dehydro-3-deoxy-6-phospho-D-galactonate (R03387, EC 2.7.1.58). Catalysed by 2-dehydro-3-deoxygalactonokinase: L6Y89_00045.
3. 2-Dehydro-3-deoxy-6-phospho-D-galactonate => D-Glyceraldehyde 3-phosphate. 2-Dehydro-3-deoxy-6-phospho-D-galactonate <=> Pyruvate + D-Glyceraldehyde 3-phosphate (R01064, EC 4.1.2.21). Catalysed by 2-dehydro-3-deoxyphosphogalactonate aldolase: L6Y89_00050.
4. D-Glyceraldehyde 3-phosphate => 3-Phospho-D-glyceroyl phosphate. D-Glyceraldehyde 3-phosphate + Orthophosphate + NAD+ <=> 3-Phospho-D-glyceroyl phosphate + NADH + H+ (R01061, EC 1.2.1.12). Catalysed by glyceraldehyde 3-phosphate dehydrogenase (phosphorylating): gapA (L6Y89_08580), gap (L6Y89_10410), gap (L6Y89_12640).
5. 3-Phospho-D-glyceroyl phosphate => 3-Phospho-D-glycerate. ATP + 3-Phospho-D-glycerate <=> ADP + 3-Phospho-D-glyceroyl phosphate (R01512, EC 2.7.2.3). Catalysed by phosphoglycerate kinase: pgk (L6Y89_17975).

## Further reactions
* D-Tagatose 6-phosphate <=> D-Tagatose 1,6-bisphosphate. D-Tagatose 6-phosphate + ATP <=> D-Tagatose 1,6-bisphosphate + ADP (R03236, EC 2.7.1.11). Catalysed by 6-phosphofructokinase 1: pfkA (L6Y89_21805); 6-phosphofructokinase 2: pfkB (L6Y89_08820).
* D-Tagatose 1,6-bisphosphate <=> Glycerone phosphate + D-Glyceraldehyde 3-phosphate (R01069, EC 4.1.2.40). Catalysed by tagatose 1,6-diphosphate aldolase GatY/KbaY: kbaY (L6Y89_19335); D-tagatose-1,6-bisphosphate aldolase subunit GatZ/KbaZ: kbaZ (L6Y89_19300).
* D-Tagatose 6-phosphate <=> D-Tagatose 1,6-bisphosphate. CTP + D-Tagatose 6-phosphate <=> CDP + D-Tagatose 1,6-bisphosphate (R03237, EC 2.7.1.11). Catalysed by 6-phosphofructokinase 1: pfkA; 6-phosphofructokinase 2: pfkB.
* D-Tagatose 6-phosphate <=> D-Tagatose 1,6-bisphosphate. UTP + D-Tagatose 6-phosphate <=> UDP + D-Tagatose 1,6-bisphosphate (R03238, EC 2.7.1.11). Catalysed by 6-phosphofructokinase 1: pfkA; 6-phosphofructokinase 2: pfkB.
* D-Tagatose 6-phosphate <=> D-Tagatose 1,6-bisphosphate. ITP + D-Tagatose 6-phosphate <=> IDP + D-Tagatose 1,6-bisphosphate (R03239, EC 2.7.1.11). Catalysed by 6-phosphofructokinase 1: pfkA; 6-phosphofructokinase 2: pfkB.
* Lactose => alpha-D-Glucose + D-Galactose. Lactose + H2O <=> alpha-D-Glucose + D-Galactose (R01678, EC 3.2.1.23). Catalysed by beta-galactosidase: L6Y89_04935.
* alpha-D-Glucose <=> alpha-D-Glucose 6-phosphate. ATP + alpha-D-Glucose <=> ADP + alpha-D-Glucose 6-phosphate (R01786, EC 2.7.1.2). Catalysed by glucokinase: glk (L6Y89_15490).
* Galactan => D-Galactose. Galactan + H2O <=> D-Galactose + Galactan (R01105, EC 3.2.1.23). Catalysed by beta-galactosidase: L6Y89_04935; beta-galactosidase: L6Y89_07800.
* alpha-D-Galactosyl-(1->3)-1D-myo-inositol <=> D-Galactose + myo-Inositol. alpha-D-Galactosyl-(1->3)-1D-myo-inositol + H2O <=> myo-Inositol + D-Galactose (R01194, EC 3.2.1.22). Catalysed by alpha-galactosidase: L6Y89_21905.
* Raffinose => Sucrose. Raffinose + H2O <=> D-Galactose + Sucrose (R01103, EC 3.2.1.22). Catalysed by alpha-galactosidase: L6Y89_21905.
* Sucrose => D-Glucose + D-Fructose. Sucrose + H2O <=> D-Fructose + D-Glucose (R00801, EC 3.2.1.20, 3.2.1.26). Catalysed by alpha-glucosidase: malZ (L6Y89_04615), L6Y89_06805; beta-fructofuranosidase: L6Y89_11050.
* Raffinose => Melibiose. Raffinose + H2O <=> Melibiose + D-Fructose (R02410, EC 3.2.1.26). Catalysed by beta-fructofuranosidase: L6Y89_11050.
* Melibiose => D-Galactose + D-Glucose. Melibiose + H2O <=> D-Galactose + D-Glucose (R01101, EC 3.2.1.22). Catalysed by alpha-galactosidase: L6Y89_21905.
* Stachyose => D-Galactose + Raffinose. Stachyose + H2O <=> Raffinose + D-Galactose (R03634, EC 3.2.1.22). Catalysed by alpha-galactosidase: L6Y89_21905.
* Stachyose => D-Gal alpha 1->6D-Gal alpha 1->6D-Glucose. Stachyose + H2O <=> D-Gal alpha 1->6D-Gal alpha 1->6D-Glucose + D-Fructose (R03635, EC 3.2.1.26). Catalysed by beta-fructofuranosidase: L6Y89_11050.
* D-Gal alpha 1->6D-Gal alpha 1->6D-Glucose => Melibiose + D-Galactose. D-Gal alpha 1->6D-Gal alpha 1->6D-Glucose + H2O <=> D-Galactose + Melibiose (R05549, EC 3.2.1.22). Catalysed by alpha-galactosidase: L6Y89_21905.
* D-Glucose 1-phosphate <=> UDP-glucose. UTP + D-Glucose 1-phosphate <=> Diphosphate + UDP-glucose (R00289, EC 2.7.7.9). Catalysed by UTP--glucose-1-phosphate uridylyltransferase: galF (L6Y89_14215), galU (L6Y89_12190).
* D-Glucose 1-phosphate <=> alpha-D-Glucose 6-phosphate (R00959, EC 5.4.2.2). Catalysed by phosphoglucomutase: pgm (L6Y89_06140).
* 3-beta-D-Galactosyl-sn-glycerol <=> Glycerol + D-Galactose. 3-beta-D-Galactosyl-sn-glycerol + H2O <=> D-Galactose + Glycerol (R01104, EC 3.2.1.22). Catalysed by alpha-galactosidase: L6Y89_21905.
* Epimelibiose <=> D-Mannose + D-Galactose. Epimelibiose + H2O <=> D-Mannose + D-Galactose (R01329, EC 3.2.1.22). Catalysed by alpha-galactosidase: L6Y89_21905.
* Melibiitol <=> D-Sorbitol + D-Galactose. Melibiitol + H2O <=> D-Sorbitol + D-Galactose (R02926, EC 3.2.1.22). Catalysed by alpha-galactosidase: L6Y89_21905.
* N-Acetyl-D-galactosamine => N-Acetyl-D-galactosamine 6-phosphate. N-Acetyl-D-galactosamine + Protein N(pi)-phospho-L-histidine <=> N-Acetyl-D-galactosamine 6-phosphate + Protein histidine (R08366, EC 2.7.1.-). Catalysed by N-acetylgalactosamine PTS system EIIA component: L6Y89_19320; N-acetylgalactosamine PTS system EIIB component: agaV (L6Y89_19305); N-acetylgalactosamine PTS system EIIC component: L6Y89_19310; N-acetylgalactosamine PTS system EIID component: L6Y89_19315.
* N-Acetyl-D-galactosamine 6-phosphate => D-Galactosamine 6-phosphate. N-Acetyl-D-galactosamine 6-phosphate + H2O <=> D-Galactosamine 6-phosphate + Acetate (R05168, EC 3.5.1.-). Catalysed by N-acetylgalactosamine-6-phosphate deacetylase: nagA (L6Y89_19325).
* D-Galactosamine 6-phosphate => D-Tagatose 6-phosphate. D-Galactosamine 6-phosphate + H2O <=> D-Tagatose 6-phosphate + Ammonia (R08365, EC 3.5.99.-). Catalysed by D-galactosamine 6-phosphate deaminase/isomerase: L6Y89_19330.
* D-Galactosamine => D-Galactosamine 6-phosphate. D-Galactosamine + Protein N(pi)-phospho-L-histidine <=> D-Galactosamine 6-phosphate + Protein histidine (R08367, EC 2.7.1.-). Catalysed by N-acetylgalactosamine PTS system EIIA component: L6Y89_19320.

## Compounds on the reference map, across all species
UDP-glucose; D-Glucose; UDP-alpha-D-galactose; D-Fructose 6-phosphate; Sucrose; D-Fructose; D-Glucose 1-phosphate; Glycerone phosphate; Glycerol; D-Glyceraldehyde 3-phosphate; D-Galactose; myo-Inositol; D-Mannose; Lactose; alpha-D-Glucose; alpha-D-Galactose 1-phosphate; Raffinose; D-Glyceraldehyde; alpha-D-Glucose 6-phosphate; D-Sorbitol; D-Tagatose; D-Galactonate; alpha-D-Galactose; D-Tagatose 6-phosphate; D-Galactose 6-phosphate; N-Acetyl-D-galactosamine; 2-Dehydro-3-deoxy-D-galactonate; alpha-D-Galactosyl-(1->3)-1D-myo-inositol; 2-Dehydro-3-deoxy-6-phospho-D-galactonate; Stachyose; Galactitol; D-Galactosamine; D-Galactono-1,5-lactone; D-Galactono-1,4-lactone; UDP-alpha-D-galactofuranose; D-Tagatose 1,6-bisphosphate; Lactose 6'-phosphate; Melibiitol; Epimelibiose; 3-beta-D-Galactosyl-sn-glycerol; Melibiose; D-Gal alpha 1->6D-Gal alpha 1->6D-Glucose; Galactan; Galactitol 1-phosphate; N-Acetyl-D-galactosamine 6-phosphate; D-Galactosamine 6-phosphate

## Modules complete in this genome
* Galactonate degradation, De Ley-Doudoroff pathway, galactonate => glycerate-3P (M00552)
* Galactose degradation, Leloir pathway, galactose => alpha-D-glucose-1P (M00632)
* UDP-Gal biosynthesis, Gal => UDP-Gal (M00554)

## Related pathways
* Glycolysis / Gluconeogenesis; Pentose phosphate pathway; Pentose and glucuronate interconversions; Fructose and mannose metabolism; Amino sugar and nucleotide sugar metabolism
